Selenocysteinyl-tRNA(Sec) biosynthesis in Parasphingorhabdus marina DSM 22363

Class: Aminoacyl-tRNA biosynthesis. Proteins placed by automatic annotation (unreviewed entries).

Sub-pathway: L-seryl-tRNA(Sec) from L-serine and tRNA(Sec)
Step 1 of 1: serine--tRNA ligase (EC 6.1.1.11). Genes: serS (SAMN02745824_1585, A0A1N6D614)
  tRNA(Sec) + L-serine + ATP = L-seryl-tRNA(Sec) + AMP + diphosphate + H(+) [RHEA:42580]
  tRNA(Ser) + L-serine + ATP = L-seryl-tRNA(Ser) + AMP + diphosphate + H(+) [RHEA:12292]
